Tryptophan metabolism - Psychroflexus torquis
KEGG pathway ptq00380
Organism: Psychroflexus torquis (Prokaryotes > Bacteria > Bacteroidota > Psychroflexus)
The steps and any description are KEGG's general ones. This genome's genes are matched to them by orthology.
Class: Metabolism > Amino acid metabolism

Tryptophan metabolism, tryptophan => kynurenine => 2-aminomuconate (module M00038, partly present):
Step 1: L-Tryptophan => L-Formylkynurenine. L-Tryptophan + Oxygen <=> L-Formylkynurenine (R00678, EC 1.13.11.11). Catalysed by tryptophan 2,3-dioxygenase: P700755_000455.
Step 2: L-Formylkynurenine => L-Kynurenine. Reaction R01959. No gene is listed for this step.
Step 3: L-Kynurenine => 3-Hydroxy-L-kynurenine. L-Kynurenine + Oxygen + NADPH + H+ <=> 3-Hydroxy-L-kynurenine + NADP+ + H2O (R01960, EC 1.14.13.9). Catalysed by kynurenine 3-monooxygenase: P700755_002937.
Step 4: 3-Hydroxy-L-kynurenine => 3-Hydroxyanthranilate. 3-Hydroxy-L-kynurenine + H2O <=> 3-Hydroxyanthranilate + L-Alanine (R02668, EC 3.7.1.3). Catalysed by kynureninase: P700755_002938.
Step 5: 3-Hydroxyanthranilate => 2-Amino-3-carboxymuconate semialdehyde. 3-Hydroxyanthranilate + Oxygen <=> 2-Amino-3-carboxymuconate semialdehyde (R02665, EC 1.13.11.6). Catalysed by 3-hydroxyanthranilate 3,4-dioxygenase: P700755_001988.
Step 6: 2-Amino-3-carboxymuconate semialdehyde => 2-Aminomuconate semialdehyde. 2-Amino-3-carboxymuconate semialdehyde <=> 2-Aminomuconate semialdehyde + CO2 (R04323, EC 4.1.1.45). Catalysed by aminocarboxymuconate-semialdehyde decarboxylase: P700755_002936.
Step 7: 2-Aminomuconate semialdehyde => 2-Aminomuconate. Reaction R03889. No gene is listed for this step.

Further reactions:
  3-Hydroxyanthranilate => Cinnavalininate. 2 3-Hydroxyanthranilate + 4 Oxygen <=> Cinnavalininate + 2 Superoxide + 2 Hydrogen peroxide + 2 H+ (R02670, EC 1.11.1.21). Catalysed by catalase-peroxidase: P700755_000288, P700755_002059.
  Indole-3-acetaldehyde => Indole-3-acetate. Indole-3-acetaldehyde + NAD+ + H2O <=> Indole-3-acetate + NADH + H+ (R02678, EC 1.2.1.3). Catalysed by aldehyde dehydrogenase (NAD+): P700755_003575.
  (Indol-3-yl)acetamide => Indole-3-acetate. (Indol-3-yl)acetamide + H2O <=> Indole-3-acetate + Ammonia (R03096, EC 3.5.1.4). Catalysed by amidase: P700755_000620.
  L-Formylkynurenine => Formylanthranilate. L-Formylkynurenine + H2O <=> Formylanthranilate + L-Alanine (R03936, EC 3.7.1.3). Catalysed by kynureninase: P700755_002938.
  L-Kynurenine => Anthranilate. L-Kynurenine + H2O <=> Anthranilate + L-Alanine (R00987, EC 3.7.1.3). Catalysed by kynureninase: P700755_002938.
  2-Oxoadipate => Glutaryl-CoA. 2-Oxoadipate + CoA + NAD+ <=> Glutaryl-CoA + CO2 + NADH + H+ (R01933, EC 1.2.1.-). Catalysed by dihydrolipoyl dehydrogenase: P700755_003260, P700755_003352; 2-oxoglutarate dehydrogenase E2 component (dihydrolipoamide succinyltransferase): P700755_000789, P700755_002442, P700755_003187.
  Glutaryl-CoA => Crotonoyl-CoA. Glutaryl-CoA + Electron-transferring flavoprotein <=> Crotonoyl-CoA + Reduced electron-transferring flavoprotein + CO2 (R02488, EC 1.3.8.6). Catalysed by glutaryl-CoA dehydrogenase: P700755_002321.
  Acetoacetyl-CoA => Acetyl-CoA. 2 Acetyl-CoA <=> CoA + Acetoacetyl-CoA (R00238, EC 2.3.1.9). Catalysed by acetyl-CoA C-acetyltransferase: P700755_000110.
  5-Hydroxyindoleacetaldehyde => 5-Hydroxyindoleacetate. 5-Hydroxyindoleacetaldehyde + NAD+ + H2O <=> 5-Hydroxyindoleacetate + H+ + NADH (R04903, EC 1.2.1.3). Catalysed by aldehyde dehydrogenase (NAD+): P700755_003575.
